Starch and sucrose metabolism - Ignatzschineria rhizosphaerae
KEGG pathway ign00500
Organism: Ignatzschineria rhizosphaerae (Prokaryotes > Bacteria > other Gammaproteobacteria > Ignatzschineria)
Projected from a reference pathway through KEGG orthologs, so not all of it need apply to this organism.
Only part of this genome's gene assignments is listed here.
Class: Metabolism > Carbohydrate metabolism

[Reactions]
- D-Glucose 1-phosphate <=> D-Glucose 6-phosphate (R08639, EC 5.4.2.2). Catalysed by phosphomannomutase / phosphoglucomutase: MMG00_08430.
- D-Glucose => D-Glucose 6-phosphate. ATP + D-Glucose <=> ADP + D-Glucose 6-phosphate (R00299, EC 2.7.1.2). Catalysed by glucokinase: MMG00_08125.
- Sucrose => D-Glucose + D-Fructose. Sucrose + H2O <=> D-Fructose + D-Glucose (R00801, EC 3.2.1.26). Catalysed by beta-fructofuranosidase: MMG00_11920.
- D-Fructose => D-Fructose 6-phosphate. ATP + D-Fructose <=> ADP + D-Fructose 6-phosphate (R00760, EC 2.7.1.4). Catalysed by fructokinase: MMG00_06475.
- Sucrose 6-phosphate => D-Fructose + D-Glucose 6-phosphate. Sucrose 6-phosphate + H2O <=> D-Fructose + D-Glucose 6-phosphate (R03921, EC 3.2.1.26). Catalysed by beta-fructofuranosidase: MMG00_11920.
